Hopanoid biosynthesis in Hymenobacter metallicola

Class: Secondary metabolite biosynthesis. Proteins placed by automatic annotation (unreviewed entries).

Other members. Genes: E5K02_17795 (A0A4Z0QB04)
